Pentose phosphate pathway in Lawsonia intracellularis N343

Genome GCF_000331715.1 (Thermodesulfobacteriota); 4 of 8 orthologous groups present.

- Rpe, Ribulose-5-phosphate 3-epimerase (COG0036; EC 5.1.3.1): LAW_RS01225 (WP_015353697.1, 220 aa)
- RpiB, Ribose 5-phosphate isomerase B (COG0698; EC 5.3.1.6): LAW_RS03335 (WP_011526692.1, 142 aa)
- TktA, Transketolase (COG0021; EC 2.2.1.1): LAW_RS01230 (WP_041817068.1, 665 aa)
- TalB, Transaldolase (COG0176; EC 2.2.1.2): LAW_RS06870 (WP_011527335.1, 239 aa)
Not found in this genome: Zwf (COG0364), Pgl (COG0363), Gnd (COG0362), RpiA (COG0120)
